Siroheme biosynthesis in Magnetospirillum gryphiswaldense MSR-1

Class: Porphyrin-containing compound metabolism. Proteins placed by automatic annotation (unreviewed entries).

Other members. Genes: MGMSRv2__1399 (V6EZH9), MGMSRv2__3735 (V6F603), cobA (MGMSRv2__3226, V6F806)
